Regulon: Lj1g3v0114040 targets
Species: Lotus japonicus
Database: PlantRegMap
Method: promoter motif matches that lie in conserved elements or pass the FunTFBS conservation filter

Targets with a functional binding site (FunTFBS) (46):
Lj0g3v0047189, Lj0g3v0057359, Lj0g3v0063349, Lj0g3v0066289, Lj0g3v0085489, Lj0g3v0096029, Lj0g3v0096039, Lj0g3v0100919, Lj0g3v0104389, Lj0g3v0144179, Lj0g3v0163789, Lj0g3v0171869, Lj0g3v0184419, Lj0g3v0185899, Lj0g3v0238639, Lj0g3v0247569, Lj0g3v0319439, Lj0g3v0348229, Lj0g3v0348869, Lj1g3v0352050, Lj1g3v0395680, Lj1g3v1290490, Lj1g3v2627550, Lj1g3v2660400, Lj2g3v0744260,
Lj2g3v1984890, Lj2g3v1984900, Lj2g3v1984910, Lj2g3v2088500, Lj2g3v2904790, Lj3g3v2927360, Lj3g3v3453390, Lj4g3v0335810, Lj4g3v0878890, Lj4g3v2016150, Lj4g3v2080380, Lj4g3v2122850, Lj4g3v2268740, Lj4g3v2754330, Lj4g3v2882240, Lj5g3v0586590, Lj5g3v0868360, Lj5g3v1133050, Lj6g3v0227600, Lj6g3v0433890, Lj6g3v1901340

Targets with a motif in a conserved element (161):
Lj0g3v0123809 Lj0g3v0156229 Lj0g3v0252689 Lj0g3v0263659 Lj0g3v0269539 Lj0g3v0289499 Lj0g3v0289859 Lj0g3v0290819 Lj0g3v0290829 Lj0g3v0291969 Lj0g3v0293129 Lj0g3v0293549 Lj0g3v0295679 Lj0g3v0295689 Lj0g3v0296929 Lj0g3v0297049 Lj0g3v0297069 Lj0g3v0297779 Lj0g3v0298649 Lj0g3v0299339 Lj0g3v0299349 Lj0g3v0300009 Lj0g3v0300239 Lj0g3v0300809 Lj0g3v0302629
Lj0g3v0302639 Lj0g3v0303099 Lj0g3v0303119 Lj0g3v0303129 Lj0g3v0303329 Lj0g3v0303789 Lj0g3v0303859 Lj0g3v0303969 Lj0g3v0304019 Lj0g3v0304229 Lj0g3v0304319 Lj0g3v0304949 Lj0g3v0306429 Lj0g3v0306459 Lj0g3v0306579 Lj0g3v0306649 Lj0g3v0306659 Lj0g3v0306709 Lj0g3v0307249 Lj0g3v0307759 Lj0g3v0308419 Lj0g3v0308759 Lj0g3v0309749 Lj0g3v0310819 Lj0g3v0311769
Lj0g3v0312359 Lj0g3v0312369 Lj0g3v0312629 Lj0g3v0312779 Lj0g3v0313629 Lj0g3v0313689 Lj0g3v0313729 Lj0g3v0314149 Lj0g3v0316459 Lj0g3v0316549 Lj0g3v0317339 Lj0g3v0319649 Lj0g3v0319749 Lj0g3v0319759 Lj0g3v0319769 Lj0g3v0319819 Lj0g3v0321019 Lj0g3v0321319 Lj0g3v0321999 Lj0g3v0322029 Lj0g3v0322039 Lj0g3v0323009 Lj0g3v0323749 Lj0g3v0323869 Lj0g3v0326369
Lj0g3v0326699 Lj0g3v0326849 Lj0g3v0326929 Lj0g3v0327809 Lj0g3v0327819 Lj0g3v0328399 Lj0g3v0328999 Lj0g3v0329759 Lj0g3v0329779 Lj0g3v0329989 Lj0g3v0330079 Lj0g3v0331549 Lj0g3v0331959 Lj0g3v0333079 Lj0g3v0333539 Lj0g3v0334209 Lj0g3v0334549 Lj0g3v0334689 Lj0g3v0334739 Lj0g3v0334749 Lj0g3v0335209 Lj0g3v0335229 Lj0g3v0335889 Lj0g3v0336509 Lj0g3v0336519
Lj0g3v0336669 Lj0g3v0336679 Lj0g3v0336919 Lj0g3v0337349 Lj0g3v0339799 Lj0g3v0341619 Lj0g3v0342379 Lj0g3v0342559 Lj0g3v0342999 Lj0g3v0343249 Lj0g3v0344319 Lj0g3v0344719 Lj0g3v0347039 Lj0g3v0347109 Lj0g3v0347309 Lj0g3v0348219 Lj0g3v0348789 Lj0g3v0349879 Lj0g3v0349969 Lj0g3v0350879 Lj0g3v0351729 Lj0g3v0353249 Lj0g3v0353259 Lj0g3v0353709 Lj0g3v0355939
Lj0g3v0356839 Lj0g3v0356849 Lj0g3v0357059 Lj0g3v0359219 Lj0g3v0359699 Lj0g3v0359839 Lj0g3v0360159 Lj0g3v0360179 Lj0g3v0360189 Lj0g3v0360219 Lj0g3v0360699 Lj0g3v0360779 Lj0g3v0362809 Lj0g3v0362969 Lj0g3v0363049 Lj0g3v0363099 Lj0g3v0363219 Lj1g3v0988700 Lj1g3v3217850 Lj2g3v0723220 Lj2g3v1252580 Lj2g3v1252590 Lj2g3v2794480 Lj2g3v2899920 Lj2g3v3164170
Lj2g3v3339000 Lj3g3v0708180 Lj3g3v2948500 Lj4g3v0451180 Lj4g3v2401040 Lj5g3v0615830 Lj5g3v0769340 Lj5g3v1003420 Lj6g3v0043610 Lj6g3v0217080 Lj6g3v0217090
